# EGFR tyrosine kinase inhibitor resistance - Odocoileus virginianus (white-tailed deer)
KEGG pathway ovr01521
Organism: Odocoileus virginianus (white-tailed deer) (Eukaryotes > Animals > Mammals > Artiodactyla)
Projected from a reference pathway through KEGG orthologs, so not all of it need apply to this organism.
Class: Human Diseases > Drug resistance: antineoplastic

Interactions and regulation (reference wiring, genes placed by orthology)
  Key: -> activation, -| inhibition, => induced expression, =| repressed expression, --- binding, -+- dissociation, ..> indirect effect, -/- lost interaction, ... state change.
  EGF -> EGFR; the complex of ERBB2 + EGFR; the complex of EGFR + ERBB3
  the complex of ERBB2 + EGFR -> JAK1/JAK2; SRC; GAB1; PLCG1/PLCG2; SHC1 group (SHC1, SHC2, SHC3, SHC4)
  SRC -> STAT3 (phosphorylation)
  JAK1/JAK2 -> STAT3 (phosphorylation)
  STAT3 --- STAT3
  GAB1 -> PIK3CA group (PIK3CA, PIK3CD, PIK3R3, PIK3R2, PIK3R1)
  PIK3CA group -> Phosphatidylinositol-3,4,5-trisphosphate
  Phosphatidylinositol-3,4,5-trisphosphate -> AKT1/AKT3/AKT2
  AKT1/AKT3/AKT2 -> MTOR (phosphorylation)
  AKT1/AKT3/AKT2 -| BAD; GSK3B; FOXO3 (phosphorylation)
  FOXO3 => BCL2L11
  MTOR -> RPS6KB2/RPS6KB1 (phosphorylation)
  MTOR -| EIF4EBP1 (phosphorylation)
  RPS6KB2/RPS6KB1 -> RPS6 group (RPS6, 110129118 [RP-S6e], 139032453 [RP-S6e], 139035655 [RP-S6e])
  EIF4EBP1 -| EIF4E2/EIF4E/EIF4E1B
  SHC1 group -> GRB2
  GRB2 -> SOS2/SOS1
  SOS2/SOS1 -> HRAS/KRAS/NRAS
  HRAS/KRAS/NRAS -> BRAF/RAF1/ARAF
  BRAF/RAF1/ARAF -> MAP2K1/MAP2K2 (phosphorylation)
  MAP2K1/MAP2K2 -> MAPK3/MAPK1/110134021 [ERK] (phosphorylation)
  MAPK3/MAPK1/110134021 [ERK] -| BCL2L11 (phosphorylation)
  BCL2L11 -> BAX
  BCL2L11 -| BCL2L1/110134740 [BCL2L1]; BCL2
  BCL2L1/110134740 [BCL2L1] -| BAX
  BCL2 -| BAX
  PLCG1/PLCG2 -> Diacylglycerol
  Diacylglycerol -> PRKCA/PRKCB/PRKCG
  PRKCA/PRKCB/PRKCG -> BRAF/RAF1/ARAF (indirect effect)
  EGFR -> JAK1/JAK2; SRC; GAB1; PLCG1/PLCG2; SHC1 group
  the complex of EGFR + ERBB3 -> JAK1/JAK2; SRC; GAB1; PLCG1/PLCG2; SHC1 group
  TGFA -> EGFR; the complex of ERBB2 + EGFR; the complex of EGFR + ERBB3
  Gefitinib (JP19/USAN/INN) -| EGFR (missing interaction)
  Erlotinib (INN) -| EGFR (missing interaction)
  NRG2 -> the complex of EGFR + ERBB3; the complex of ERBB3 + ERBB2
  the complex of ERBB3 + ERBB2 -> JAK1/JAK2; SRC; GAB1; PLCG1/PLCG2; SHC1 group
  PTEN -| Phosphatidylinositol-3,4,5-trisphosphate (missing interaction)
  HGF -> the complex of MET + ERBB3; MET
  MET -> ERBB3 (phosphorylation)
  MET -> JAK1/JAK2; SRC; GAB1; PLCG1/PLCG2; SHC1 group
  the complex of MET + ERBB3 -> JAK1/JAK2; SRC; GAB1; PLCG1/PLCG2; SHC1 group
  IGF1 -> IGF1R
  IGF1R -> JAK1/JAK2; SRC; GAB1; PLCG1/PLCG2; SHC1 group
  VEGFA -> KDR
  KDR -> JAK1/JAK2; SRC; GAB1; PLCG1/PLCG2; SHC1 group
  PDGFA group (PDGFA, PDGFB, PDGFC, PDGFD) -> PDGFRA/PDGFRB
  PDGFRA/PDGFRB -> JAK1/JAK2; SRC; GAB1; PLCG1/PLCG2; SHC1 group
  NF1 -| HRAS/KRAS/NRAS (missing interaction)
  FGF2 -> FGFR2/FGFR3
  FGFR2/FGFR3 -> JAK1/JAK2; SRC; GAB1; PLCG1/PLCG2; SHC1 group
  GAS6 -> AXL
  AXL -> JAK1/JAK2; SRC; GAB1; PLCG1/PLCG2; SHC1 group
  IL6 -> IL6R
  IL6R -> JAK1/JAK2; SRC; GAB1; PLCG1/PLCG2; SHC1 group

Genes
  PIK3CA (110128409): phosphatidylinositol-4,5-bisphosphate 3-kinase catalytic subunit alpha/beta/delta [K00922; EC 2.7.1.153]
  PIK3CD (110133401): phosphatidylinositol-4,5-bisphosphate 3-kinase catalytic subunit alpha/beta/delta [K00922; EC 2.7.1.153]
  PTEN (110128835): phosphatidylinositol-3,4,5-trisphosphate 3-phosphatase and dual-specificity protein phosphatase PTEN [K01110; EC 3.1.3.16, 3.1.3.48, 3.1.3.67]
  PLCG1 (110122277): phosphatidylinositol phospholipase C, gamma-1 [K01116; EC 3.1.4.11]
  BAD (110143615): Bcl-2-antagonist of cell death [K02158]
  BAX (110132352): apoptosis regulator BAX [K02159]
  BCL2 (110145364): apoptosis regulator Bcl-2 [K02161]
  PIK3R3 (110127085): phosphoinositide-3-kinase regulatory subunit alpha/beta/delta [K02649]
  PIK3R2 (110131686): phosphoinositide-3-kinase regulatory subunit alpha/beta/delta [K02649]
  PIK3R1 (110151992): phosphoinositide-3-kinase regulatory subunit alpha/beta/delta [K02649]
  PRKCA (110126191): classical protein kinase C alpha type [K02677; EC 2.7.11.13]
  HRAS (110149624): GTPase HRas [K02833]
  110129118: small ribosomal subunit protein eS6 [K02991]
  RPS6 (110144197): small ribosomal subunit protein eS6 [K02991]
  139032453: small ribosomal subunit protein eS6-like [K02991]
  139035655: small ribosomal subunit protein eS6-like [K02991]
  GSK3B (110142510): glycogen synthase kinase 3 beta [K03083; EC 2.7.11.26]
  SOS2 (110141951): son of sevenless [K03099]
  SOS1 (110144117): son of sevenless [K03099]
  EIF4E2 (110138754): translation initiation factor 4E [K03259]
  EIF4E (110142462): translation initiation factor 4E [K03259]
  EIF4E1B (110148377): translation initiation factor 4E [K03259]
  EGF (110133756): epidermal growth factor [K04357]
  PDGFA (110130402): platelet-derived growth factor subunit A [K04359]
  EGFR (110135620): epidermal growth factor receptor [K04361; EC 2.7.10.1]
  PDGFRA (110149007): (RefSeq) platelet-derived growth factor receptor alpha [K04363; EC 2.7.10.1]
  GRB2 (110132416): growth factor receptor-bound protein 2 [K04364]
  BRAF (110140778): B-Raf proto-oncogene serine/threonine-protein kinase [K04365; EC 2.7.11.1]
  RAF1 (110124147): RAF proto-oncogene serine/threonine-protein kinase [K04366; EC 2.7.11.1]
  MAP2K1 (110126920): mitogen-activated protein kinase kinase 1 [K04368; EC 2.7.12.2]
  MAP2K2 (110138343): mitogen-activated protein kinase kinase 2 [K04369; EC 2.7.12.2]
  MAPK3 (110131754): mitogen-activated protein kinase 1/3 [K04371; EC 2.7.11.24]
  110134021: mitogen-activated protein kinase 1/3 [K04371; EC 2.7.11.24]
  MAPK1 (110147721): mitogen-activated protein kinase 1/3 [K04371; EC 2.7.11.24]
  JAK2 (110146883): Janus kinase 2 [K04447; EC 2.7.10.2]
  AKT1 (110139687): RAC serine/threonine-protein kinase [K04456; EC 2.7.11.1]
  AKT3 (110144907): RAC serine/threonine-protein kinase [K04456; EC 2.7.11.1]
  AKT2 (110150104): RAC serine/threonine-protein kinase [K04456; EC 2.7.11.1]
  110134740: Bcl-2-like 1 (apoptosis regulator Bcl-X) [K04570]
  BCL2L1 (110152239): Bcl-2-like 1 (apoptosis regulator Bcl-X) [K04570]
  RPS6KB2 (110133656): ribosomal protein S6 kinase beta [K04688; EC 2.7.11.1]
  RPS6KB1 (110147287): ribosomal protein S6 kinase beta [K04688; EC 2.7.11.1]
  STAT3 (110133809): signal transducer and activator of transcription 3 [K04692]
  IL6R (110133445): (RefSeq) interleukin-6 receptor subunit alpha [K05055]
  ERBB2 (110139962): (RefSeq) receptor tyrosine-protein kinase erbB-2 [K05083; EC 2.7.10.1]
  ERBB3 (110131467): receptor tyrosine-protein kinase erbB-3 [K05084; EC 2.7.10.1]
  IGF1R (110148753): (RefSeq) insulin-like growth factor 1 receptor [K05087; EC 2.7.10.1]
  PDGFRB (110132192): (RefSeq) platelet-derived growth factor receptor beta isoform X1 [K05089; EC 2.7.10.1]
  FGFR2 (110148735): (RefSeq) fibroblast growth factor receptor 2 isoform X4 [K05093; EC 2.7.10.1]
  FGFR3 (110151549): (RefSeq) fibroblast growth factor receptor 3 isoform X1 [K05094; EC 2.7.10.1]
  KDR (110148457): (RefSeq) LOW QUALITY PROTEIN: vascular endothelial growth factor receptor 2 [K05098; EC 2.7.10.1]
  MET (110125439): proto-oncogene tyrosine-protein kinase Met [K05099; EC 2.7.10.1]
  AXL (110141461): AXL receptor tyrosine kinase [K05115; EC 2.7.10.1]
  IL6 (110136592): interleukin 6 [K05405]
  VEGFA (110149972): vascular endothelial growth factor A [K05448]
  PDGFC (110131303): platelet derived growth factor C/D [K05450]
  PDGFD (110141487): platelet derived growth factor C/D [K05450]
  NRG2 (110147135): neuregulin 2 [K05456]
  IGF1 (110129456): insulin-like growth factor 1 [K05459]
  HGF (110126741): hepatocyte growth factor [K05460]
  GAS6 (110141683): growth arrest-specific 6 [K05464]
  SRC (110136408): tyrosine-protein kinase Src [K05704; EC 2.7.10.2]
  PLCG2 (110150980): phosphatidylinositol phospholipase C, gamma-2 [K05859; EC 3.1.4.11]
  SHC1 (110149767): SHC-transforming protein 1 [K06279]
  MTOR (110136357): serine/threonine-protein kinase mTOR [K07203; EC 2.7.11.1]
  EIF4EBP1 (110126571): eukaryotic translation initiation factor 4E binding protein 1 [K07205]
  KRAS (110147304): GTPase KRas [K07827]
  NRAS (110126290): GTPase NRas [K07828]
  NF1 (110132208): neurofibromin 1 [K08052]
  TGFA (110149459): transforming growth factor, alpha [K08774]
  ARAF (110148464): A-Raf proto-oncogene serine/threonine-protein kinase [K08845; EC 2.7.11.1]
  FOXO3 (110126755): forkhead box protein O3 [K09408]
  GAB1 (110140956): GRB2-associated-binding protein 1 [K09593]
  JAK1 (110127507): Janus kinase 1 [K11217; EC 2.7.10.2]
  BCL2L11 (110147407): Bcl-2-like protein 11 [K16341]
  PDGFB (110129985): platelet-derived growth factor subunit B [K17386]
  SHC2 (110142284): SHC-transforming protein 2 [K17447]
  SHC3 (110147051): SHC-transforming protein 3 [K17448]
  SHC4 (110135943): SHC-transforming protein 4 [K17449]
  FGF2 (110150828): fibroblast growth factor 2 [K18497]
  PRKCB (110128474): classical protein kinase C beta type [K19662; EC 2.7.11.13]
  PRKCG (110145265): classical protein kinase C gamma type [K19663; EC 2.7.11.13]
